Organism: Digitaria exilis
Source: MapMan bin assignment (PLAZA 5.0)

Genes assigned to this bin (4):
Dexi1A01G0013700, Dexi1B01G0012890, Dexi5A01G0033560, Dexi5B01G0033770

MapMan bin: Cell cycle organisation > DNA replication > elongation > DNA polymerase alpha complex > catalytic component POLA1
Identifier: 13.2.3.1.1
Parent bin: Cell cycle organisation > DNA replication > elongation > DNA polymerase alpha complex
